Organism: Carica papaya
Source: MapMan bin assignment (PLAZA 5.0)

Genes assigned to this bin (2):
- Cpa.g.sc112.95
- Cpa.g.sc125.23

MapMan bin: RNA biosynthesis > DNA-dependent RNA polymerase (Pol) complexes > Pol I-V shared regulatory components > subunit 11
Identifier: 15.1.6.9
Parent bin: RNA biosynthesis > DNA-dependent RNA polymerase (Pol) complexes > Pol I-V shared regulatory components
